Organism: Vagococcus fessus. Proteins placed by automatic annotation (unreviewed entries).

Sub-pathway: D-glyceraldehyde 3-phosphate and glycerone phosphate from D-tagatose 6-phosphate
Step 1 of 2: tagatose-6-phosphate kinase (EC 2.7.1.144). Genes: CBF31_08355 (A0A430A649), CBF31_03935 (A0A430AD64)
  D-tagatofuranose 6-phosphate + ATP = D-tagatofuranose 1,6-bisphosphate + ADP + H(+) [RHEA:12420]
Step 2 of 2: tagatose-bisphosphate aldolase (EC 4.1.2.40). Genes: lacD (CBF31_08350, A0A430A679)
  D-tagatofuranose 1,6-bisphosphate = D-glyceraldehyde 3-phosphate + dihydroxyacetone phosphate [RHEA:22948]

Pathway: D-tagatose 6-phosphate degradation (carbohydrate metabolism) in Vagococcus fessus.
